Pyridoxal phosphate biosynthesis in Conexivisphaera calida NAS-02

Genome GCF_013340765.1 (Nitrososphaerota); 1 of 8 orthologous groups present.

- PdxB, 4-phosphoerythronate dehydrogenase (COG1052; EC 1.1.1.290): NAS2_RS04395 (WP_174448523.1, 326 aa)
  4-phospho-D-erythronate + NAD(+) = (R)-3-hydroxy-2-oxo-4-phosphooxybutanoate + NADH + H(+)
Not found in this genome: dxs (COG1154), pdxA (COG1995), pdxJ (COG0854), pdxK (COG2240), pdxH (COG0259), SNZ1 (COG0214), SNZ2 (COG0311)
